One subsystem of EMBL GEMs Tessaracoccus oleiagri CGMCC 1 9159, a genome-scale metabolic model of Tessaracoccus oleiagri CGMCC 1 9159: 11 reactions and 12 genes.
The model file names no subsystems; reactions are grouped by the subsystem or pathway that their identifiers have in BiGG, VMH, KEGG or MetaCyc, so a group may be only a fragment of its pathway.

reaction | equation | compartment | EC | gene rule | PMID
D-serine dehydrogenase | NADP+ + D-Serine <=> 2-Aminomalonate semialdehyde + H+ + NADPH | cytosol | - | WP_093249336.1 | -
L-serine dehydrogenase | NADP+ + L-Serine <=> 2-Aminomalonate semialdehyde + H+ + NADPH | cytosol | 1.1.1.276 | WP_093249336.1 | -
Glycerate kinase | ATP + (R)-Glycerate => D-Glycerate 2-phosphate + ADP + H+ | cytosol | 2.7.1.31 | WP_093251187.1 | -
Phosphoglycerate dehydrogenase | 3-Phospho-D-glycerate + NAD+ => 3-Phosphohydroxypyruvate + H+ + NADH | cytosol | 1.1.1.95 | WP_093252589.1 or WP_093253220.1 | -
Phosphoserine transaminase | 3-Phosphohydroxypyruvate + L-Glutamate => 2-Oxoglutarate + O-Phospho-L-serine | cytosol | 2.6.1.52 | WP_093250668.1 | -
Phosphoserine phosphatase (L-serine) | H2O + O-Phospho-L-serine => Phosphate + L-Serine | cytosol | 3.1.3.3 | WP_093253691.1 | -
Glycine hydroxymethyltransferase, reversible | L-Serine + 5,6,7,8-Tetrahydrofolate <=> Glycine + H2O + 5,10-Methylenetetrahydrofolate | cytosol | 2.1.2.1 | WP_093249361.1 | -
Glycine C-acetyltransferase | Acetyl-CoA + Glycine <=> L-2-Amino-3-oxobutanoate + CoA | cytosol | 2.3.1.37 | WP_093249571.1 | -
L-serine deaminase | L-Serine => Ammonium + Pyruvate | cytosol | 4.3.1.19 | WP_093249822.1 or WP_093250578.1 | -
D-serine deaminase | D-Serine => Ammonium + Pyruvate | cytosol | 4.3.1.18 | WP_093250910.1 | -
L-threonine dehydrogenase | NAD+ + L-Threonine => L-2-Amino-3-oxobutanoate + H+ + NADH | cytosol | 1.1.1.103 | WP_093249130.1 | -

Subsystem: Glycine and Serine Metabolism